# Carbapenem biosynthesis - Pyrenophora teres
KEGG pathway pte00332
Organism: Pyrenophora teres (Eukaryotes > Fungi > Ascomycetes > Dothideomycetes)
Genes are placed on KEGG's reference pathway by orthology. The organism may not use every step.
Class: Metabolism > Biosynthesis of other secondary metabolites

[Reactions]
  L-Glutamate => L-Glutamyl 5-phosphate. ATP + L-Glutamate <=> ADP + L-Glutamyl 5-phosphate (R00239, EC 2.7.2.11). Catalysed by glutamate 5-kinase: PTT_15715.
  L-Glutamyl 5-phosphate => L-Glutamate 5-semialdehyde. L-Glutamate 5-semialdehyde + Orthophosphate + NADP+ <=> L-Glutamyl 5-phosphate + NADPH + H+ (R03313, EC 1.2.1.41). Catalysed by glutamate-5-semialdehyde dehydrogenase: PTT_18784.
